2-deoxy-D-ribose 1-phosphate degradation in Virgibacillus indicus

Class: Carbohydrate degradation. Proteins placed by automatic annotation (unreviewed entries).

Sub-pathway: D-glyceraldehyde 3-phosphate and acetaldehyde from 2-deoxy-alpha-D-ribose 1-phosphate
Step 2 of 2: deoxyribose-phosphate aldolase (EC 4.1.2.4). Genes: deoC (CIL03_11925, A0A265N971), deoC (CIL03_01945, A0A265NDR9)
  2-deoxy-D-ribose 5-phosphate = D-glyceraldehyde 3-phosphate + acetaldehyde [RHEA:12821]
